PlantSEED subsystem: Calvin-Benson-Bassham cycle

Organism: Oryza glaberrima. PlantSEED functional roles with their genes and reactions; genes were assigned by protein similarity to curated Arabidopsis enzymes.

Fructose-bisphosphate aldolase class I (EC 4.1.2.13)
  genes: LOC127754413 (ORGLA01G0010700), LOC127763201 (ORGLA01G0349400), LOC127773966 (ORGLA05G0137300), ORGLA06G0170800, LOC127781437 (ORGLA08G0008200), LOC127786232 (ORGLA10G0026900), LOC127754476 (ORGLA11G0042300)
  beta-D-Fructose 1,6-bisphosphate <=> Glycerone-phosphate + Glyceraldehyde3-phosphate
  Sedoheptulose 1,7-bisphosphate <=> Glycerone-phosphate + D-Erythrose4-phosphate
Triosephosphate isomerase (EC 5.3.1.1)
  genes: LOC127778434 (ORGLA01G0026400), LOC127784397 (ORGLA09G0139000)
  Glyceraldehyde3-phosphate <=> Glycerone-phosphate
Sedoheptulose-1,7-bisphosphatase (EC 3.1.3.37)
  genes: LOC127769267 (ORGLA04G0038400)
  H2O + Sedoheptulose 1,7-bisphosphate => Phosphate + Sedoheptulose7-phosphate
Transketolase (EC 2.2.1.1)
  genes: LOC127776848 (ORGLA06G0021300)
  Glyceraldehyde3-phosphate + beta-D-Fructose 6-phosphate <=> D-Xylulose5-phosphate + D-Erythrose4-phosphate
  Glyceraldehyde3-phosphate + Sedoheptulose7-phosphate <=> ribose-5-phosphate + D-Xylulose5-phosphate
Ribose 5-phosphate isomerase A (EC 5.3.1.6)
  genes: LOC127780799 (ORGLA07G0041900)
  ribose-5-phosphate <=> D-Ribulose5-phosphate
Phosphoribulokinase (EC 2.7.1.19)
  genes: LOC127763003 (ORGLA02G0248300)
  ATP + D-Ribulose5-phosphate <=> ADP + H+ + D-Ribulose 1,5-bisphosphate
Ribulose bisphosphate carboxylase large chain (EC 4.1.1.39)
  genes: ORGLA03G0067600
  O2 + D-Ribulose 1,5-bisphosphate => 2 H+ + 3-Phosphoglycerate + 2-Phosphoglycolate
  H2O + CO2 + D-Ribulose 1,5-bisphosphate <=> 2 H+ + 2 3-Phosphoglycerate
Ribulose bisphosphate carboxylase small chain (EC 4.1.1.39)
  genes: LOC127757543 (ORGLA12G0078200), ORGLA12G0086000, LOC127757828 (ORGLA12G0086100), LOC127757692 (ORGLA12G0086300)
  O2 + D-Ribulose 1,5-bisphosphate => 2 H+ + 3-Phosphoglycerate + 2-Phosphoglycolate
  H2O + CO2 + D-Ribulose 1,5-bisphosphate <=> 2 H+ + 2 3-Phosphoglycerate
Phosphoglycerate kinase (EC 2.7.2.3)
  genes: ORGLA01G0279500, LOC127764183 (ORGLA02G0048600), ORGLA05G0186900, LOC127777502 (ORGLA06G0203000)
  ATP + 3-Phosphoglycerate <=> ADP + 1,3-Bisphospho-D-glycerate
NADPH-dependent glyceraldehyde-3-phosphate dehydrogenase (EC 1.2.1.13)
  genes: ORGLA03G0021100, ORGLA04G0118700
  NADP + Phosphate + Glyceraldehyde3-phosphate <=> NADPH + H+ + 1,3-Bisphospho-D-glycerate
Fructose-1,6-bisphosphatase, type I (EC 3.1.3.11)
  genes: ORGLA01G0322800, ORGLA03G0114200, LOC127774321 (ORGLA05G0155400), LOC127776042 (ORGLA06G0200400)
  H2O + beta-D-Fructose 1,6-bisphosphate <=> Phosphate + beta-D-Fructose 6-phosphate
Ribulose-phosphate 3-epimerase (EC 5.1.3.1)
  genes: ORGLA03G0049300, LOC127784062 (ORGLA09G0121000)
  D-Ribulose5-phosphate <=> D-Xylulose5-phosphate

Class: Central Carbon

MetaCyc pathways covered: Calvin-Benson-Bassham cycle